A KEGG organism pathway
Organism: Sulfurimonas paralvinellae (Prokaryotes > Bacteria > Campylobacterota > Sulfurimonas)
Genes are placed on KEGG's reference pathway by orthology. The organism may not use every step.

## Reaction sequence 1
1) Acetyl-CoA <=> Acetyl phosphate. Acetyl-CoA + Orthophosphate <=> CoA + Acetyl phosphate (R00230, EC 2.3.1.8). Catalysed by phosphate acetyltransferase: FM071_02505.
2) Acetyl phosphate <=> Acetate. ATP + Acetate <=> ADP + Acetyl phosphate (R00315, EC 2.7.2.1). Catalysed by acetate kinase: FM071_02510.

This pathway is Taurine and hypotaurine metabolism - Sulfurimonas paralvinellae.
KEGG pathway spal00430
Class: Metabolism > Metabolism of other amino acids

## Modules complete in this genome
- Phosphate acetyltransferase-acetate kinase pathway, acetyl-CoA => acetate (M00579)
